Urea degradation in Candidatus Nitrosotenuis cloacae

Class: Nitrogen metabolism. Proteins placed by automatic annotation (unreviewed entries).

Sub-pathway: CO(2) and NH(3) from urea (urease route)
Step 1 of 1: urease (EC 3.5.1.5). Genes: ureC (SU86_007680, A0A3G1B5G7)
  urea + 2 H2O + H(+) = hydrogencarbonate + 2 NH4(+) [RHEA:20557]
